# FoxO signaling pathway - Python bivittatus (Burmese python)
KEGG pathway pbi04068
Organism: Python bivittatus (Burmese python) (Eukaryotes > Animals > Reptiles > Squamata)
The steps and any description are KEGG's general ones. This genome's genes are matched to them by orthology.
Class: Environmental Information Processing > Signal transduction

[Interactions and regulation (reference wiring, genes placed by orthology)]
  TGFB1 group (TGFB1, TGFB2, TGFB3, 103067099 [TGFB2]) activates TGFBR1/TGFBR2/103063579 [TGFBR2].
  TGFBR1/TGFBR2/103063579 [TGFBR2] activates SMAD3.
  ADP activates STK11.
  STK11 activates PRKAA1 group (PRKAA1, PRKAA2, PRKAB2, PRKAB1, PRKAG1, PRKAG3, PRKAG2) and FOXO1 group (FOXO1, FOXO3, FOXO4, FOXO6) by phosphorylation.
  PRKAA1 group activates FOXO1 group by phosphorylation.
  AMP activates STK11.
  SMAD4 activates SMAD3.
  MAPK10/MAPK9/103060996 [JNK] activates FOXO1 group by phosphorylation.
  STK4 activates FOXO1 group by phosphorylation.
  NLK/103067037 [NLK] inhibits FOXO1 group by phosphorylation.
  IGF1 activates IGF1R.
  IGF1R activates IRS1 group (IRS1, IRS2, IRS4, 103048511 [IRS1]).
  IRS1 group activates PIK3CB group (PIK3CB, PIK3CA, PIK3CD, PIK3R2, PIK3R3, PIK3R1, 103063682 [PIK3CA_B_D]).
  PIK3CB group activates Phosphatidylinositol-3,4,5-trisphosphate.
  Phosphatidylinositol-3,4,5-trisphosphate activates PDPK1.
  PDPK1 activates CHUK/IKBKB, AKT2/AKT3/AKT1 and SGK1/SGK2/SGK3 by phosphorylation.
  SGK1/SGK2/SGK3 inhibits FOXO1 group by phosphorylation.
  AKT2/AKT3/AKT1 activates CHUK/IKBKB by phosphorylation.
  AKT2/AKT3/AKT1 inhibits FOXO1 group by phosphorylation.
  CHUK/IKBKB inhibits FOXO1 group by phosphorylation.
  CHUK/IKBKB inhibits PTEN.
  PTEN inhibits Phosphatidylinositol-3,4,5-trisphosphate by dephosphorylation.
  HOMER1 group (HOMER1, HOMER2, HOMER3, 103063226 [HOMER]) indirectly activates PIK3CB group.
  SETD7 inhibits FOXO1 group by methylation.
  IL6 indirectly activates STAT3.
  STAT3 activates FOXO1 group.
  IL10 indirectly activates STAT3.
  AGAP2 indirectly activates PIK3CB group.
  CSNK1E activates FOXO1 group by phosphorylation.
  MAPK14 group (MAPK14, MAPK13, MAPK12, MAPK11) activates FOXO1 group by phosphorylation.
  CDK2 inhibits FOXO1 group by phosphorylation.
  PRMT1 activates FOXO1 group by methylation.
  USP7 inhibits FOXO1 group.
  FOXO1 group induces expression of CCNB1/CCNB3, CCND1, CCNG2, 103066227 [CDKN2B], CDKN2D, CDKN1A/103053360 [CDKN1A], RBL2, PLK1 group (PLK1, PLK2, PLK3, PLK4), GADD45A/GADD45B/GADD45G, FASLG, BCL2L11, TNFSF10, BCL6, BNIP3, ATG12, GABARAPL2/103057849 [GABARAP], CAT, SOD2, ATM, PCK2/PCK1, G6PC3/103052901 [G6PC]/103053122 [G6PC], IL7R, KLF2, S1PR1/S1PR4, RAG1/RAG2 and FBXO32/FBXO25.
  EGF activates EGFR.
  EGFR activates GRB2.
  GRB2 activates SOS2/SOS1.
  SOS2/SOS1 activates HRAS group (HRAS, KRAS, NRAS, 103056809 [KRAS]).
  HRAS group activates BRAF/RAF1/ARAF.
  BRAF/RAF1/ARAF activates MAP2K1/MAP2K2 by phosphorylation.
  MAP2K1/MAP2K2 activates MAPK1/MAPK3 by phosphorylation.
  MAPK1/MAPK3 inhibits FOXO1 group by phosphorylation.

[Genes]
  PIK3CB (103049546): phosphatidylinositol 4,5-bisphosphate 3-kinase catalytic subunit beta isoform [K00922; EC 2.7.1.153]
  PIK3CA (103050043): phosphatidylinositol 4,5-bisphosphate 3-kinase catalytic subunit alpha isoform [K00922; EC 2.7.1.153]
  PIK3CD (103061550): phosphatidylinositol 4,5-bisphosphate 3-kinase catalytic subunit delta isoform [K00922; EC 2.7.1.153]
  103063682: phosphatidylinositol 4,5-bisphosphate 3-kinase catalytic subunit alpha isoform-like isoform X1 [K00922; EC 2.7.1.153]
  103052901: glucose-6-phosphatase-like [K01084; EC 3.1.3.9]
  103053122: glucose-6-phosphatase-like isoform X3 [K01084; EC 3.1.3.9]
  G6PC3 (103054586): glucose-6-phosphatase 3 [K01084; EC 3.1.3.9]
  PTEN (103059990): phosphatidylinositol 3,4,5-trisphosphate 3-phosphatase and dual-specificity protein phosphatase PTEN [K01110; EC 3.1.3.16, 3.1.3.48, 3.1.3.67]
  PCK2 (103053001): phosphoenolpyruvate carboxykinase [GTP], mitochondrial [K01596; EC 4.1.1.32]
  PCK1 (103054887): phosphoenolpyruvate carboxykinase, cytosolic [GTP] [K01596; EC 4.1.1.32]
  CDK2 (103054413): cyclin-dependent kinase 2 [K02206; EC 2.7.11.22]
  PIK3R2 (103055280): phosphatidylinositol 3-kinase regulatory subunit beta [K02649]
  PIK3R3 (103065132): phosphoinositide-3-kinase regulatory subunit alpha/beta/delta [K02649]
  PIK3R1 (103065975): phosphatidylinositol 3-kinase regulatory subunit alpha isoform X1 [K02649]
  HRAS (103065743): GTPase HRas [K02833]
  SOS2 (103059323): son of sevenless homolog 2 isoform X1 [K03099]
  SOS1 (103066310): son of sevenless homolog 1 [K03099]
  CAT (103057225): catalase [K03781; EC 1.11.1.6]
  SKP2 (103054864): S-phase kinase-associated protein 2 [K03875]
  S1PR1 (103048499): sphingosine 1-phosphate receptor 1 [K04288]
  S1PR4 (103067964): sphingosine 1-phosphate receptor 4 [K04293]
  EGF (103061516): epidermal growth factor [K04357]
  EGFR (103050691): epidermal growth factor receptor isoform X1 [K04361; EC 2.7.10.1]
  GRB2 (103062398): growth factor receptor-bound protein 2 isoform X2 [K04364]
  BRAF (103054585): serine/threonine-protein kinase B-raf isoform X1 [K04365; EC 2.7.11.1]
  RAF1 (103054563): RAF proto-oncogene serine/threonine-protein kinase isoform X1 [K04366; EC 2.7.11.1]
  MAP2K1 (103051071): dual specificity mitogen-activated protein kinase kinase 1 [K04368; EC 2.7.12.2]
  MAP2K2 (103067786): dual specificity mitogen-activated protein kinase kinase 2 isoform X1 [K04369; EC 2.7.12.2]
  MAPK1 (103052178): mitogen-activated protein kinase 1 [K04371; EC 2.7.11.24]
  MAPK3 (103059169): mitogen-activated protein kinase 1 [K04371; EC 2.7.11.24]
  TGFBR2 (103057562): TGF-beta receptor type-2 isoform X1 [K04388; EC 2.7.11.30]
  103063579: TGF-beta receptor type-2-like [K04388; EC 2.7.11.30]
  FASLG (103051809): tumor necrosis factor ligand superfamily member 6 [K04389]
  GADD45A (103059109): growth arrest and DNA damage-inducible protein GADD45 alpha [K04402]
  GADD45B (103063697): growth arrest and DNA damage-inducible protein GADD45 beta [K04402]
  GADD45G (103064821): growth arrest and DNA damage-inducible protein GADD45 gamma isoform X1 [K04402]
  STK4 (103054805): serine/threonine kinase 4 [K04411]
  MAPK10 (103049456): mitogen-activated protein kinase 10 isoform X1 [K04440; EC 2.7.11.24]
  MAPK9 (103059296): mitogen-activated protein kinase 9 isoform X1 [K04440; EC 2.7.11.24]
  103060996: mitogen-activated protein kinase 8 [K04440; EC 2.7.11.24]
  MAPK14 (103053438): mitogen-activated protein kinase 14 isoform X1 [K04441; EC 2.7.11.24]
  MAPK13 (103053997): mitogen-activated protein kinase 13 [K04441; EC 2.7.11.24]
  MAPK12 (103063187): mitogen-activated protein kinase 12 isoform X1 [K04441; EC 2.7.11.24]
  MAPK11 (103063888): mitogen-activated protein kinase 11 isoform X1 [K04441; EC 2.7.11.24]
  AKT2 (103055559): RAC-beta serine/threonine-protein kinase [K04456; EC 2.7.11.1]
  AKT3 (103058510): RAC-gamma serine/threonine-protein kinase isoform X1 [K04456; EC 2.7.11.1]
  AKT1 (103061866): RAC-alpha serine/threonine-protein kinase [K04456; EC 2.7.11.1]
  CHUK (103061898): inhibitor of nuclear factor kappa-B kinase subunit alpha [K04467; EC 2.7.11.10]
  NLK (103059532): serine/threonine-protein kinase NLK [K04468; EC 2.7.11.24]
  103067037: serine/threonine-protein kinase NLK2-like [K04468; EC 2.7.11.24]
  EP300 (103059972): histone acetyltransferase p300 [K04498; EC 2.3.1.48]
  CREBBP (103064490): CREB-binding protein [K04498; EC 2.3.1.48]
  SMAD4 (103061201): mothers against decapentaplegic homolog 4 [K04501]
  CCND1 (103066913): G1/S-specific cyclin-D1 [K04503]
  INS (103061255): insulin [K04526]
  SOD2 (103056904): superoxide dismutase [Mn], mitochondrial isoform X2 [K04564; EC 1.15.1.1]
  TGFBR1 (103059881): TGF-beta receptor type-1-like [K04674; EC 2.7.11.30]
  103066227: cyclin-dependent kinase inhibitor 2B [K04685]
  STAT3 (103059982): signal transducer and activator of transcription 3 isoform X1 [K04692]
  TNFSF10 (103056379): tumor necrosis factor ligand superfamily member 10 [K04721]
  ATM (103049413): serine-protein kinase ATM [K04728; EC 2.7.11.1]
  IL7R (103058565): interleukin-7 receptor subunit alpha [K05072]
  IGF1R (103049336): insulin-like growth factor 1 receptor [K05087; EC 2.7.10.1]
  IL6 (103067562): interleukin-6 [K05405]
  IL10 (103050412): interleukin-10 [K05443]
  IGF1 (103062109): insulin-like growth factor I isoform X1 [K05459]
  CCNB1 (103056367): G2/mitotic-specific cyclin-B1 isoform X1 [K05868]
  PDPK1 (103067411): 3-phosphoinositide-dependent protein kinase 1 [K06276; EC 2.7.11.1]
  CDKN2D (103059013): cyclin-dependent kinase inhibitor 2D [K06623]
  CDKN1A (103052025): cyclin-dependent kinase inhibitor 1A [K06625]
  103053360: cyclin-dependent kinase inhibitor 1A [K06625]
  PLK1 (103059922): serine/threonine-protein kinase PLK1 [K06631; EC 2.7.11.21]
  MDM2 (103063483): E3 ubiquitin-protein ligase Mdm2 [K06643; EC 2.3.2.27]
  IRS2 (103051591): insulin receptor substrate 2 [K07187]
  IRS4 (103052062): insulin receptor substrate 2-A-like [K07187]
  SLC2A4 (103064493): solute carrier family 2, facilitated glucose transporter member 4 [K07191]
  PRKAA1 (103057294): 5'-AMP-activated protein kinase catalytic subunit alpha-1 [K07198; EC 2.7.11.31]
  PRKAA2 (103064935): 5'-AMP-activated protein kinase catalytic subunit alpha-2 isoform X1 [K07198; EC 2.7.11.31]
  PRKAB2 (103053428): 5'-AMP-activated protein kinase subunit beta-2 [K07199]
  PRKAB1 (103056425): 5'-AMP-activated protein kinase subunit beta-1 [K07199]
  PRKAG1 (103053289): 5'-AMP-activated protein kinase subunit gamma-1 isoform X2 [K07200]
  PRKAG3 (103053647): 5'-AMP-activated protein kinase subunit gamma-3 [K07200]
  PRKAG2 (103062096): 5'-AMP-activated protein kinase subunit gamma-2 isoform X5 [K07200]
  FOXO1 (103062993): forkhead box protein O1 [K07201]
  IKBKB (103052688): inhibitor of nuclear factor kappa-B kinase subunit beta [K07209; EC 2.7.11.10]
  STK11 (103056184): serine/threonine-protein kinase STK11 [K07298; EC 2.7.11.1]
  103056809: GTPase HRas-like [K07827]
  KRAS (103057417): GTPase KRas isoform X2 [K07827]
  NRAS (103066291): GTPase NRas [K07828]
  ATG12 (103056278): ubiquitin-like protein ATG12 [K08336]
  103057849: gamma-aminobutyric acid receptor-associated protein-like 1 [K08341]
  GABARAPL2 (103061483): gamma-aminobutyric acid receptor-associated protein-like 2 [K08341]
  ARAF (103066155): serine/threonine-protein kinase A-Raf [K08845; EC 2.7.11.1]
  PLK2 (103054081): serine/threonine-protein kinase PLK2 [K08861; EC 2.7.11.21]
  PLK3 (103065204): serine\/threonine-protein kinase PLK3 [K08862; EC 2.7.11.21]
  PLK4 (103062899): serine/threonine-protein kinase PLK4 [K08863; EC 2.7.11.21]
  CSNK1E (103061602): casein kinase I [K08960; EC 2.7.11.1]
  FOXG1 (103053547): forkhead box protein G [K09385]
  112542072: forkhead box protein G [K09385]
  FOXO3 (103053115): forkhead box protein O3 [K09408]
  FOXO3 (103066631): forkhead box protein O3 [K09408]
  CCNG2 (103064471): cyclin G2 [K10146]
  FBXO32 (103048176): F-box only protein 32 [K10305]
  FBXO25 (103066788): F-box only protein 25 isoform X1 [K10305]
  RAG1 (103053491): V(D)J recombination-activating protein 1 [K10628; EC 2.3.2.27]
  RAG2 (103053259): recombination-activating protein 2 [K10988]
  SIRT1 (103054603): NAD-dependent protein deacetylase sirtuin-1 [K11411; EC 2.3.1.286]
  SETD7 (103056555): histone-lysine N-methyltransferase SETD7 isoform X1 [K11431; EC 2.1.1.364]
  PRMT1 (103048251): protein arginine N-methyltransferase 1 isoform X1 [K11434; EC 2.1.1.319]
  USP7 (103061755): ubiquitin carboxyl-terminal hydrolase 7 [K11838; EC 3.4.19.12]
  FOXO4 (103065069): forkhead box protein O4 [K12358]
  SGK1 (103054879): serine/threonine-protein kinase Sgk1 isoform X1 [K13302; EC 2.7.11.1]
  SGK2 (103054499): serine/threonine-protein kinase Sgk2 isoform X2 [K13303; EC 2.7.11.1]
  SGK3 (103052207): serine/threonine-protein kinase Sgk3 [K13304; EC 2.7.11.1]
  TGFB1 (103064413): transforming growth factor beta-1 [K13375]
  TGFB2 (103063485): transforming growth factor beta-2 [K13376]
  103067099: transforming growth factor beta-2 [K13376]
  TGFB3 (103061116): transforming growth factor beta-3 [K13377]
  HOMER1 (103048492): homer [K15010]
  HOMER2 (103052459): homer [K15010]
  103063226: homer [K15010]
  HOMER3 (103066868): homer [K15010]
  BNIP3 (103062285): BCL2/adenovirus E1B 19 kDa protein-interacting protein 3 [K15464]
  BCL6 (103062670): B-cell lymphoma 6 protein [K15618]
  103048511: insulin receptor substrate 1-like [K16172]
  IRS1 (103055013): insulin receptor substrate 1 [K16172]
  RBL2 (103053051): retinoblastoma-like protein 2 [K16332]
  BCL2L11 (103063793): Bcl-2-like protein 11 [K16341]
  KLF2 (103058249): krueppel-like factor 2 [K17845]
  FOXO6 (103064205): forkhead box protein O6 [K17847]
  AGAP2 (103066463): Arf-GAP with GTPase, ANK repeat and PH domain-containing protein 2 [K17848]
  CCNB3 (103056997): G2\/mitotic-specific cyclin-B3 isoform X2 [K21771]
  SMAD3 (103067237): mothers against decapentaplegic homolog 3 [K23605]
